CSTA: predicted functional interactions
Reactome functional interaction network. Organism: Homo sapiens.

CSTA has a predicted functional interaction (classifier score) with ANXA2 (0.88), DSG1 (0.92), DSP (0.89), JUP (0.89).